Lipids in Nisaea denitrificans DSM 18348
Subsystem of EMBL GEMs Nisaea denitrificans DSM 18348, a genome-scale metabolic model of Nisaea denitrificans DSM 18348. It holds 5 reactions and 1 gene.
The model file names no subsystems; reactions are grouped by the subsystem or pathway that their identifiers have in BiGG, VMH, KEGG or MetaCyc, so a group may be only a fragment of its pathway.

1. Acetyl CoA C acyltransferase  decanoyl CoA, EC 2.3.1.16
   Acetyl-CoA + Decanoyl CoA ⇌ 3-Oxododecanoyl-CoA + Coenzyme A  (cytosol)

2. Acetyl CoA C acyltransferase  dodecanoyl CoA
   Acetyl-CoA + Dodecanoyl CoA n C120CoA ⇌ 3-Oxotetradecanoyl-CoA + Coenzyme A  (cytosol)

3. Acyl CoA dehydrogenase  2 methylbutnoyl CoA, EC 1.3.99.2
   O2 + 2 2-Methylbutanoyl-CoA → 2 H2O + 2 Trans-2-Methylbut-2-enoyl-CoA  (cytosol)
   Genes: WP_028464722.1

4. Acyl CoA dehydrogenase  decanoyl CoA, EC 1.1.1, 1.3.99.3
   Nicotinamide adenine dinucleotide + Decanoyl CoA ⇌ Trans-Dec-2-enoyl-CoA + H+ + Nicotinamide adenine dinucleotide - reduced  (cytosol)
   Genes: WP_028464722.1

5. Acyl CoA dehydrogenase  dodecanoyl CoA
   Nicotinamide adenine dinucleotide + Dodecanoyl CoA n C120CoA ⇌ H+ + Nicotinamide adenine dinucleotide - reduced + Trans Dodec 2 enoyl CoA  (cytosol)
   Genes: WP_028464722.1